Organism: Kluyvera georgiana ATCC 51603. Proteins placed by automatic annotation (unreviewed entries).

Sub-pathway: CoA from (R)-pantothenate
Step 1 of 5: pantothenate kinase (EC 2.7.1.33). Genes: coaA (M989_02917, A0A1B7JU48)
  (R)-pantothenate + ATP = (R)-4'-phosphopantothenate + ADP + H(+) [RHEA:16373]
Step 3 of 5: phosphopantothenoylcysteine decarboxylase (EC 4.1.1.36); phosphopantothenate--cysteine ligase (CTP) (EC 6.3.2.5). Genes: coaBC (M989_00272, A0A1B7K7U6)
  N-[(R)-4-phosphopantothenoyl]-L-cysteine + H(+) = (R)-4'-phosphopantetheine + CO2 [RHEA:16793]
  (R)-4'-phosphopantothenate + L-cysteine + CTP = N-[(R)-4-phosphopantothenoyl]-L-cysteine + CMP + diphosphate + H(+) [RHEA:19397]
Step 4 of 5: pantetheine-phosphate adenylyltransferase (EC 2.7.7.3). Genes: coaD (M989_00277, A0A1B7K817)
  (R)-4'-phosphopantetheine + ATP + H(+) = 3'-dephospho-CoA + diphosphate [RHEA:19801]
Step 5 of 5: dephospho-CoA kinase (EC 2.7.1.24). Genes: coaE (M989_03531, A0A1B7JMY1)
  3'-dephospho-CoA + ATP = ADP + CoA + H(+) [RHEA:18245]

Pathway: coenzyme A biosynthesis (cofactor biosynthesis) in Kluyvera georgiana ATCC 51603.
